Dimethylallyl diphosphate biosynthesis in Agrococcus carbonis

Class: Isoprenoid biosynthesis. Proteins placed by automatic annotation (unreviewed entries).

Sub-pathway: dimethylallyl diphosphate from (2E)-4-hydroxy-3-methylbutenyl diphosphate
Step 1 of 1: 4-hydroxy-3-methylbut-2-enyl diphosphate reductase (EC 1.17.7.4). Genes: ispH (SAMN04489719_2213, A0A1H1RTX2)
  dimethylallyl diphosphate + 2 oxidized [2Fe-2S]-[ferredoxin] + H2O = (2E)-4-hydroxy-3-methylbut-2-enyl diphosphate + 2 reduced [2Fe-2S]-[ferredoxin] + 2 H(+) [RHEA:24825]
  isopentenyl diphosphate + 2 oxidized [2Fe-2S]-[ferredoxin] + H2O = (2E)-4-hydroxy-3-methylbut-2-enyl diphosphate + 2 reduced [2Fe-2S]-[ferredoxin] + 2 H(+) [RHEA:24488]

Sub-pathway: dimethylallyl diphosphate from isopentenyl diphosphate
Step 1 of 1: isopentenyl-diphosphate Delta-isomerase (EC 5.3.3.2). Genes: idi (SAMN04489719_1424, A0A1H1P250)
  isopentenyl diphosphate = dimethylallyl diphosphate [RHEA:23284]
